Organism: Deinococcus reticulitermitis. Proteins placed by automatic annotation (unreviewed entries).

Sub-pathway: L-histidine from 5-phospho-alpha-D-ribose 1-diphosphate
Step 1 of 9: ATP phosphoribosyltransferase (EC 2.4.2.17). Genes: hisG (SAMN04488058_101435, A0A1H6SWI8)
  1-(5-phospho-beta-D-ribosyl)-ATP + diphosphate = 5-phospho-alpha-D-ribose 1-diphosphate + ATP [RHEA:18473]
Step 3 of 9: phosphoribosyl-AMP cyclohydrolase (EC 3.5.4.19); phosphoribosyl-ATP diphosphatase (EC 3.6.1.31). Genes: hisI (SAMN04488058_103235, A0A1H6VNH9)
  1-(5-phospho-beta-D-ribosyl)-5'-AMP + H2O = 1-(5-phospho-beta-D-ribosyl)-5-[(5-phospho-beta-D-ribosylamino)methylideneamino]imidazole-4-carboxamide [RHEA:20049]
  1-(5-phospho-beta-D-ribosyl)-ATP + H2O = 1-(5-phospho-beta-D-ribosyl)-5'-AMP + diphosphate + H(+) [RHEA:22828]
Step 4 of 9: 1-(5-phosphoribosyl)-5-[(5-phosphoribosylamino)methylideneamino]imidazole-4-carboxamide isomerase (EC 5.3.1.16). Genes: hisA (SAMN04488058_10859, A0A1H6YT92)
  1-(5-phospho-beta-D-ribosyl)-5-[(5-phospho-beta-D-ribosylamino)methylideneamino]imidazole-4-carboxamide = 5-[(5-phospho-1-deoxy-D-ribulos-1-ylimino)methylamino]-1-(5-phospho-beta-D-ribosyl)imidazole-4-carboxamide [RHEA:15469]
Step 5 of 9: imidazole glycerol-phosphate synthase (EC 4.3.2.10). Genes: hisF (SAMN04488058_103234, A0A1H6W115)
  5-[(5-phospho-1-deoxy-D-ribulos-1-ylimino)methylamino]-1-(5-phospho-beta-D-ribosyl)imidazole-4-carboxamide + L-glutamine = D-erythro-1-(imidazol-4-yl)glycerol 3-phosphate + 5-amino-1-(5-phospho-beta-D-ribosyl)imidazole-4-carboxamide + L-glutamate + H(+) [RHEA:24793]
Step 5 of 9: imidazole glycerol-phosphate synthase (EC 4.3.2.10); glutaminase (EC 3.5.1.2). Genes: hisH (SAMN04488058_11861, A0A1H7BPH2)
  5-[(5-phospho-1-deoxy-D-ribulos-1-ylimino)methylamino]-1-(5-phospho-beta-D-ribosyl)imidazole-4-carboxamide + L-glutamine = D-erythro-1-(imidazol-4-yl)glycerol 3-phosphate + 5-amino-1-(5-phospho-beta-D-ribosyl)imidazole-4-carboxamide + L-glutamate + H(+) [RHEA:24793]
  L-glutamine + H2O = L-glutamate + NH4(+) [RHEA:15889]
Step 6 of 9: imidazoleglycerol-phosphate dehydratase (EC 4.2.1.19). Genes: hisB (SAMN04488058_11860, A0A1H7BU43)
  D-erythro-1-(imidazol-4-yl)glycerol 3-phosphate = 3-(imidazol-4-yl)-2-oxopropyl phosphate + H2O [RHEA:11040]
Step 7 of 9: histidinol-phosphate transaminase (EC 2.6.1.9). Genes: hisC (SAMN04488058_11171, A0A1H7ABL8)
  L-histidinol phosphate + 2-oxoglutarate = 3-(imidazol-4-yl)-2-oxopropyl phosphate + L-glutamate [RHEA:23744]
Step 8 of 9: histidinol-phosphatase (EC 3.1.3.15). Genes: SAMN04488058_102231 (A0A1H6UVN5)
  L-histidinol phosphate + H2O = L-histidinol + phosphate [RHEA:14465]
Step 9 of 9: histidinol dehydrogenase (EC 1.1.1.23). Genes: hisD (SAMN04488058_10443, A0A1H6W701)
  L-histidinol + 2 NAD(+) + H2O = L-histidine + 2 NADH + 3 H(+) [RHEA:20641]

Not placed at a step:
Other members. Genes: hisZ (SAMN04488058_101434, A0A1H6SVW0)

Pathway: L-histidine biosynthesis (amino-acid biosynthesis) in Deinococcus reticulitermitis.
